Organism: Lentzea albidocapillata. Proteins placed by automatic annotation (unreviewed entries).

Sub-pathway: pyridoxine 5'-phosphate from D-erythrose 4-phosphate
Step 3 of 5: phosphoserine transaminase (EC 2.6.1.52). Genes: serC (SAMN05660733_06795, A0A1W2FKV9)
  4-(phosphooxy)-L-threonine + 2-oxoglutarate = (R)-3-hydroxy-2-oxo-4-phosphooxybutanoate + L-glutamate [RHEA:16573]
  O-phospho-L-serine + 2-oxoglutarate = 3-phosphooxypyruvate + L-glutamate [RHEA:14329]

Pathway: pyridoxine 5'-phosphate biosynthesis (cofactor biosynthesis) in Lentzea albidocapillata.
